Clusters of the STRING functional association network
Organism: Streptomyces avermitilis
Each line gives the genes, then the name.

FabB2, BirA, AccD4, KUN56525.1, AccA3, KUN57144.1, FabG4, FabA, KUN56804.1, Pks8-1, fabF_1, Pks8-3, Pks8-4, AQJ43_04325, KUN56809.1, fabF_4, fabF_3, fabF_2, Pks8-9, fabH4, FabI1, FabG7, KUN54631.1, KUN54632.1, FabD, fabH1, acpP_2, FabB1, AccA1, fabH, PteB, FabF, fabH3, FabH7, FabH4, Pks9-7, Pks9-5, Pks9-4, Pks9-3, Pks9-2, actI, KUN50603.1, AccD3, KUN47763.1, KUN47764.1 -> Mixed, incl. Fatty acid synthase activity, and acetyl-CoA carboxylase complex
FabB2, KUN57144.1, FabG4, FabA, KUN56804.1, Pks8-1, fabF_1, Pks8-3, Pks8-4, AQJ43_04325, KUN56809.1, fabF_4, fabF_3, fabF_2, Pks8-9, fabH4, FabI1, FabG7, KUN54631.1, KUN54632.1, FabD, fabH1, acpP_2, FabB1, AccA1, FabF, fabH3, FabH7, FabH4, Pks9-7, Pks9-5, Pks9-4, Pks9-3, Pks9-2, actI, KUN50603.1, AccD3 -> Mixed, incl. Fatty acid synthase activity, and Acyl carrier activity
FabB2, KUN57144.1, FabG4, FabA, KUN56804.1, Pks8-1, fabF_1, Pks8-3, Pks8-4, AQJ43_04325, KUN56809.1, fabF_4, fabF_3, fabF_2, Pks8-9, fabH4, FabI1, FabG7, KUN54631.1, KUN54632.1, FabD, fabH1, acpP_2, FabB1, AccA1, FabF, fabH3, FabH4, Pks9-7, AccD3 -> Fatty acid biosynthesis, and Acyl carrier activity
FabB2, fabH4, FabI1, FabG7, KUN54631.1, KUN54632.1, FabD, fabH1, acpP_2, FabB1, AccA1, FabF, fabH3, FabH4, Pks9-7, AccD3 -> Fatty acid biosynthesis, and Fatty acid biosynthesis
FabB2, fabH4, FabI1, FabG7, AccA1, FabF, fabH3, FabH4, Pks9-7, AccD3 -> Fatty acid biosynthesis, and Thiolase, N-terminal domain
FabB2, fabH4, AccA1, FabH4, AccD3 -> Beta-ketoacyl-[acyl-carrier-protein] synthase III, C-terminal, and CoA carboxylase activity
KUN54632.1, FabD, fabH1, acpP_2, FabB1 -> Fatty acid biosynthesis, and Malonyltransferase activity
rplA, rplC, rplD, rplW, rplB, rplV, rplP, rpmC, rplN, rplX, rplE, rplF, rplR, rpmD, rplO -> Large ribosomal subunit
KUN57144.1, FabG4, FabA, KUN56804.1, Pks8-1, fabF_1, AQJ43_04325, KUN56809.1, fabF_4, fabF_3, fabF_2, Pks8-9 -> Mixed, incl. Beta-ketoacyl synthase, and 3-hydroxydecanoyl-[acyl-carrier-protein] dehydratase activity
fabF_1, AQJ43_04325, KUN56809.1, fabF_4, fabF_3, fabF_2, Pks8-9 -> Beta-ketoacyl synthase, and Acyl carrier activity
rplW, rplV, rpmC, rplN, rplX, rplE, rplF, rplR, rpmD -> Cytosolic large ribosomal subunit
KUN57144.1, FabG4, FabA, KUN56804.1, Pks8-1 -> 3-hydroxydecanoyl-[acyl-carrier-protein] dehydratase activity, and DSBA-like thioredoxin domain
Pks9-5, Pks9-4, Pks9-3, Pks9-2, actI, KUN50603.1 -> Biosynthesis of type II polyketide backbone, and Methyltransferase domain
FadD8, FadD7, FadD14, KUN53832.1, FadD15, KUN53833.1, FadD10, FadD12, fadD, Pkn5, FadD2 -> Fatty acid biosynthesis, and Aurora kinase-like
FadD8, FadD7, FadD10, FadD12, FadD2 -> Fatty acid biosynthesis
KUN56921.1, KUN57003.1, KUN55868.1, KUN55869.1, fabG_1, fabG-1, KUN55067.1, FabG2, KUN55443.1, KUN55205.1, KUN55284.1, KUN54810.1, KUN54811.1, KUN54867.1, KUN54019.1, fabG_5, fabG_2, KUN53406.1, FabG9, KUN53431.1, KUN51185.1, KUN51159.1, KUN51003.1, KUN51004.1, FabG1, KUN50635.1, fabG_7, KUN50413.1, KUN49155.1, KUN49144.1, KUN48639.1, Orf-1 -> Short-chain dehydrogenase/reductase SDR, and Methyltransferase domain
KUN56921.1, KUN55868.1, KUN55869.1, fabG_1, fabG-1, KUN55067.1, FabG2, KUN55443.1, KUN55205.1, KUN55284.1, KUN54810.1, KUN54811.1, KUN54867.1, KUN54019.1, fabG_5, KUN53431.1, KUN51185.1, KUN51159.1, KUN51003.1, KUN51004.1, FabG1, KUN50635.1, fabG_7, KUN50413.1, KUN49144.1, KUN48639.1, Orf-1 -> Short-chain dehydrogenase/reductase SDR, and Methyltransferase domain
KUN56921.1, KUN55868.1, KUN55869.1, fabG-1, KUN55067.1, FabG2, KUN55443.1, KUN55205.1, KUN54867.1, KUN54019.1, fabG_5, KUN53431.1, KUN51185.1, KUN51159.1, KUN51003.1, KUN51004.1, FabG1, KUN50635.1, fabG_7, KUN49144.1, Orf-1 -> Short-chain dehydrogenase/reductase SDR
KUN56921.1, fabG-1, KUN55067.1, FabG2, KUN54867.1, KUN54019.1, fabG_5, KUN53431.1, KUN51185.1, KUN51159.1, FabG1, KUN50635.1, fabG_7, KUN49144.1, Orf-1 -> Short-chain dehydrogenase/reductase SDR
KUN56921.1, fabG-1, fabG_5, KUN51185.1, KUN51159.1, FabG1, KUN50635.1, fabG_7, KUN49144.1, Orf-1 -> Enoyl-(Acyl carrier protein) reductase, and KR domain
fabG-1, fabG_5, FabG1, KUN50635.1, fabG_7 -> KR domain
KUN56921.1, KUN51185.1, KUN51159.1, KUN49144.1, Orf-1 -> Enoyl-(Acyl carrier protein) reductase, and KR domain
SppF, SppG, SppH, SppA, SppB, SppC, SppD, SppE, KUN51727.1, Cyp11, Pks9-6, KUN49717.1 -> Mixed, incl. Polyketide synthesis cyclase, and Beta-ketoacyl synthase
SppH, SppA, SppB, SppC, SppD -> Beta-ketoacyl synthase, and Coenzyme Q-binding protein COQ10, START domain
Nrps5, KUN53815.1, KUN53816.1, KUN53450.1, KUN53408.1 -> Mixed, incl. Hexapeptide transferase, conserved site, and Short chain dehydrogenase
FadA1, FadC3, FadC4, KUN56335.1, EchA9, FadA2, Aco, paaG_3-2, EchA12, FadC2, PcaF2, PcaJ, PcaI, FadA4, FadB1, PcaF1, FixA, FixB, FadA5, acd, paaG_5, gcdH_1, FadE14, paaG_1, atoB_1-2, ltp1, AcsA2, FadE2, FadC5, KUN53830.1, FadE17, FadE12, EchA15, FadA6, PaaH, FadE19, FadE1, FadE4, HmgL, AccD1, KUN51850.1, FadE7, EchA8, FadB2, FadA8, AcsA3, EchA2, EchA3, gcdH_2, EchA1 -> Mixed, incl. Benzoate degradation, and Acyl-CoA dehydrogenase, C-terminal domain
FadA1, FadC3, KUN56335.1, FadA2, Aco, paaG_3-2, EchA12, PcaF2, PcaJ, PcaI, FadA4, FadB1, PcaF1, FadA5, acd, paaG_5, gcdH_1, paaG_1, atoB_1-2, ltp1, AcsA2, FadC5, KUN53830.1, FadE17, FadE12, EchA15, FadA6, PaaH, FadE4, HmgL, AccD1, KUN51850.1, FadE7, FadB2, FadA8, AcsA3, EchA2, EchA3, gcdH_2, EchA1 -> Benzoate degradation, and Valine, leucine and isoleucine degradation
FadA1, FadC3, KUN56335.1, FadA2, Aco, paaG_3-2, EchA12, PcaF2, PcaJ, PcaI, FadA4, FadB1, PcaF1, FadA5, acd, paaG_5, gcdH_1, paaG_1, atoB_1-2, ltp1, AcsA2, FadC5, KUN53830.1, FadE17, FadE12, EchA15, FadA6, PaaH, FadB2, FadA8, AcsA3, EchA2, EchA3, gcdH_2, EchA1 -> Benzoate degradation, and Enoyl-CoA hydratase/isomerase
FadA1, FadC3, KUN56335.1, FadA2, Aco, paaG_3-2, EchA12, PcaF2, PcaJ, PcaI, FadA4, FadB1, FadA5, paaG_5, paaG_1, atoB_1-2, AcsA2, FadC5, EchA15, PaaH, FadB2, FadA8, AcsA3, EchA2, EchA3, EchA1 -> Enoyl-CoA hydratase/isomerase, and Thiolase, N-terminal
FadA1, FadA2, Aco, PcaJ, PcaI, FadA4, FadB1, FadA5, atoB_1-2, AcsA2, FadB2, FadA8, AcsA3 -> Synthesis and degradation of ketone bodies, and Acetoacetyl-CoA synthase
FadA1, FadA2, PcaJ, PcaI, AcsA2 -> Synthesis and degradation of ketone bodies
Aco, FadA4, FadB1, FadA5, FadB2, FadA8 -> 3-hydroxyacyl-CoA dehydrogenase activity, and alpha-Linolenic acid metabolism
FadC3, KUN56335.1, paaG_3-2, EchA12, PcaF2, paaG_5, paaG_1, FadC5, EchA15, PaaH, EchA2, EchA3 -> Enoyl-CoA hydratase, C-terminal, and 3-hydroxyacyl-CoA dehydrogenase
FadC3, paaG_5, paaG_1, FadC5, PaaH, EchA2, EchA3 -> Caprolactam degradation, and 3-hydroxyacyl-CoA dehydrogenase
PcaF1, gcdH_1, ltp1, FadE12, FadA6, gcdH_2 -> alpha-Linolenic acid metabolism, and Acyl-coenzyme A oxidase 4-like
FadE4, HmgL, AccD1, KUN51850.1, FadE7 -> Methylcrotonoyl-CoA carboxylase beta chain MCCB/AccD1-like, and Acyl-CoA dehydrogenase, conserved site
FadC4, EchA9, FadC2, FixA, FixB, FadE14, FadE2, FadE19, FadE1, EchA8 -> Mixed, incl. Electron transfer flavoprotein domain, and 3-hydroxyacyl-CoA dehydrogenase
FixA, FixB, FadE14, FadE19, FadE1 -> Electron transfer flavoprotein domain, and Acyl-CoA dehydrogenase/oxidase, N-terminal
FadC4, EchA9, FadC2, FadE2, EchA8 -> 3-hydroxyacyl-CoA dehydrogenase, and Enoyl-CoA hydratase/isomerase, conserved site
rplQ, rpmA, rplU, rpsP, rplS -> Translation protein SH3-like domain superfamily, and Ribosome
